Vitamin E biosynthesis

Organism: Oryza meyeriana var. granulata
Source: Plant Reactome R-OGR-1119287; GO: vitamin E biosynthetic process (GO:0010189)

Inferred computationally, by protein orthology, from the curated rice pathway; names of forms and residue numbers follow that pathway's proteins.

Parent pathway: Cofactor biosyntheses

Steps in order:

(1) Conversion of HPP to HGTA
Reaction: HPP + O2 => CO2 + HGTA
Compartment: cytosol
Catalysed by: GrLcomp95236_c0_seq1, 4-hydroxyphenylpyruvate dioxygenase activity (EC 1.13.11.27)
Where:
  HPP = 3-(4-hydroxyphenyl)pyruvate
  HGTA = homogentisate
Follows, from another pathway: Tyrosine aminotransferase (in tyrosine degradation I)
Leads to: step 2
Leads on, in another pathway, to: Homogentisate 1,2-dioxygenase (in tyrosine degradation I)

(2) Conversion of HGTA to MPBQ
Reaction: HGTA [chloroplast stroma] + phytyl-PP [chloroplast stroma] => 2-methyl-6-phytyl-1,4-benzoquinone [chloroplast stroma] + CO2 [chloroplast] + PPi [chloroplast]
Catalysed by: Homologues of HPT1 [chloroplast inner membrane], homogentisate phytyltransferase activity (EC 2.5.1.115)
Where:
  phytyl-PP = (E)-3,7,11,15-tetramethylhexadec-2-en-1-yl diphosphate
  2-methyl-6-phytyl-1,4-benzoquinone = (R,R)-2-methyl-6-phytylhydroquinone
  Homologues of HPT1 = any of GrLcomp109723_c1_seq40, GrLcomp109046_c0_seq16, GrLcomp109046_c0_seq2, GrLcomp109723_c1_seq24, GrLcomp109723_c1_seq1, GrLcomp109046_c0_seq18, GrLcomp109046_c0_seq21, GrLcomp109723_c1_seq13, GrLcomp109723_c1_seq37, GrLcomp109046_c0_seq13, GrLcomp109723_c1_seq16, GrLcomp109046_c0_seq8, GrLcomp109046_c0_seq10, GrLcomp109723_c1_seq6, GrLcomp109723_c1_seq10, GrLcomp109046_c0_seq6, GrLcomp109046_c0_seq7, GrLcomp109046_c0_seq19, GrLcomp109723_c1_seq23, GrLcomp109723_c1_seq41, GrLcomp109723_c1_seq2, GrLcomp109723_c1_seq29, GrLcomp109046_c0_seq17, GrLcomp109723_c1_seq26, GrLcomp109723_c1_seq33, GrLcomp109723_c1_seq3, GrLcomp109723_c1_seq38, GrLcomp109723_c1_seq4, GrLcomp109046_c0_seq23, GrLcomp109046_c0_seq22, GrLcomp109046_c0_seq12, GrLcomp109046_c0_seq20, GrLcomp109723_c1_seq7
Leads to: step 3, step 6

(3) Conversion of MPBQ to DMPBQ
Reaction: 2-methyl-6-phytyl-1,4-benzoquinone + AdoMet => 2,3-dimethyl-6-phytyl-1,4-benzoquinone + AdoHcy
Compartment: chloroplast stroma
Catalysed by: Homologues of MPBQ methyltransferase [chloroplast inner membrane], methyltransferase activity (EC 2.1.1)
Where:
  AdoMet = S-adenosyl-L-methionine zwitterion
  2,3-dimethyl-6-phytyl-1,4-benzoquinone = (R,R)-2,3-dimethyl-6-phytylhydroquinone
  AdoHcy = S-adenosyl-L-homocysteine zwitterion
  Homologues of MPBQ methyltransferase = any of GrLcomp59443_c0_seq1, GrLcomp59414_c0_seq1
Leads to: step 4

(4) Conversion of DMPBQ to gamma-tocopherol
Reaction: 2,3-dimethyl-6-phytyl-1,4-benzoquinone => gamma-tocopherol
Compartment: chloroplast stroma
Leads to: step 5

(5) Conversion of gamma-tocopherol to alpha-tocopherol
Reaction: AdoMet + gamma-tocopherol => AdoHcy + alpha-tocopherol
Compartment: chloroplast stroma
Where:
  alpha-tocopherol = (R,R,R)-alpha-tocopherol

(6) Conversion of MPBQ to delta-tocopherol
Reaction: 2-methyl-6-phytyl-1,4-benzoquinone => delta-tocopherol
Compartment: chloroplast stroma
Catalysed by: Homologues of 2,3-dimethyl-6-phytyl-1,4-benzoquinone cyclase, tocopherol cyclase activity (EC 5.5.1.24)
Where:
  Homologues of 2,3-dimethyl-6-phytyl-1,4-benzoquinone cyclase = any of GrLcomp77375_c0_seq1, GrLcomp91805_c0_seq1
Leads to: step 7

(7) Conversion of delta-tocopherol to beta-tocopherol
Reaction: delta-tocopherol + AdoMet => beta-tocopherol + AdoHcy
Compartment: chloroplast stroma
Catalysed by: Homologues of delta-tocopherol methyltransferase, tocopherol C-methyltransferase activity (EC 2.1.1.95)
Where:
  Homologues of delta-tocopherol methyltransferase = any of GrLcomp57247_c0_seq1, GrLcomp53427_c0_seq1

Participating genes (40): GrLcomp109046_c0_seq10, GrLcomp109046_c0_seq12, GrLcomp109046_c0_seq13, GrLcomp109046_c0_seq16, GrLcomp109046_c0_seq17, GrLcomp109046_c0_seq18, GrLcomp109046_c0_seq19, GrLcomp109046_c0_seq2, GrLcomp109046_c0_seq20, GrLcomp109046_c0_seq21, GrLcomp109046_c0_seq22, GrLcomp109046_c0_seq23, GrLcomp109046_c0_seq6, GrLcomp109046_c0_seq7, GrLcomp109046_c0_seq8, GrLcomp109723_c1_seq1, GrLcomp109723_c1_seq10, GrLcomp109723_c1_seq13, GrLcomp109723_c1_seq16, GrLcomp109723_c1_seq2, GrLcomp109723_c1_seq23, GrLcomp109723_c1_seq24, GrLcomp109723_c1_seq26, GrLcomp109723_c1_seq29, GrLcomp109723_c1_seq3, GrLcomp109723_c1_seq33, GrLcomp109723_c1_seq37, GrLcomp109723_c1_seq38, GrLcomp109723_c1_seq4, GrLcomp109723_c1_seq40, GrLcomp109723_c1_seq41, GrLcomp109723_c1_seq6, GrLcomp109723_c1_seq7, GrLcomp53427_c0_seq1, GrLcomp57247_c0_seq1, GrLcomp59414_c0_seq1, GrLcomp59443_c0_seq1, GrLcomp77375_c0_seq1, GrLcomp91805_c0_seq1, GrLcomp95236_c0_seq1